EMBL GEMs Prochlorococcus marinus subsp marinus str CCMP1375 CCMP1375 SS120: Citric Acid Cycle
Organism: Prochlorococcus marinus subsp marinus str CCMP1375 CCMP1375 SS120
8 reactions and 6 genes.
The model file names no subsystems; reactions are grouped by the subsystem or pathway that their identifiers have in BiGG, VMH, KEGG or MetaCyc, so a group may be only a fragment of its pathway.

reaction | equation | compartment | EC | gene rule | PMID
Fumarase | Fumarate + H2O <=> L-Malate | cytosol | 4.2.1.2 | NP_876011.1 | -
Malate dehydrogenase (ubiquinone 8 as acceptor) | L-Malate + Ubiquinone-8 => Oxaloacetate + Ubiquinol-8 | cytosol | - | NP_874812.1 | -
Citrate synthase | Acetyl-CoA + H2O + Oxaloacetate => Citrate + CoA + H+ | cytosol | 2.3.3.3 | NP_874579.1 | -
Aconitase | Citrate <=> Isocitrate | cytosol | 4.2.1.3 | NP_876257.1 | -
Isocitrate dehydrogenase (NADP) | Isocitrate + NADP+ <=> 2-Oxoglutarate + CO2 + NADPH | cytosol | 1.1.1.42 | NP_876143.1 | -
2 oxoglutarate decarboxylase | 2-Oxoglutarate + H+ => CO2 + Succinic semialdehyde | cytosol | 4.1.1.71 | NP_875446.1 | -
Malate dehydrogenase (menaquinone 8 as acceptor) | L-Malate + Menaquinone 8 => Menaquinol 8 + Oxaloacetate | cytosol | - | NP_874812.1 | -
Succinyl-CoA synthetase (ADP-forming) | ATP + CoA + Succinate <=> ADP + Phosphate + Succinyl-CoA | cytosol | 6.2.1.5 | - | -

Genes: NP_876257.1, NP_874579.1, NP_876011.1, NP_876143.1, NP_874812.1, NP_875446.1